Thiamine diphosphate biosynthesis in Rubrobacter marinus

Class: Cofactor biosynthesis. Proteins placed by automatic annotation (unreviewed entries).

Sub-pathway: 4-amino-2-methyl-5-diphosphomethylpyrimidine from 5-amino-1-(5-phospho-D-ribosyl)imidazole
Step 2 of 3: hydroxymethylpyrimidine kinase (EC 2.7.1.49); phosphooxymethylpyrimidine kinase (EC 2.7.4.7). Genes: thiD (GBA65_02460, A0A6G8PUA2)
  4-amino-5-hydroxymethyl-2-methylpyrimidine + ATP = 4-amino-2-methyl-5-(phosphooxymethyl)pyrimidine + ADP + H(+) [RHEA:23096]
  4-amino-2-methyl-5-(phosphooxymethyl)pyrimidine + ATP = 4-amino-2-methyl-5-(diphosphooxymethyl)pyrimidine + ADP [RHEA:19893]

Sub-pathway: 4-methyl-5-(2-phosphoethyl)-thiazole from 5-(2-hydroxyethyl)-4-methylthiazole
Step 1 of 1: hydroxyethylthiazole kinase (EC 2.7.1.50). Genes: thiM (GBA65_02465, A0A6G8PTM8)
  5-(2-hydroxyethyl)-4-methylthiazole + ATP = 4-methyl-5-(2-phosphooxyethyl)-thiazole + ADP + H(+) [RHEA:24212]

Sub-pathway: thiamine phosphate from 4-amino-2-methyl-5-diphosphomethylpyrimidine and 4-methyl-5-(2-phosphoethyl)-thiazole
Step 1 of 1: thiamine phosphate synthase (EC 2.5.1.3). Genes: thiE (GBA65_02480, A0A6G8Q2E9)
  2-[(2R,5Z)-2-carboxy-4-methylthiazol-5(2H)-ylidene]ethyl phosphate + 4-amino-2-methyl-5-(diphosphooxymethyl)pyrimidine + 2 H(+) = thiamine phosphate + CO2 + diphosphate [RHEA:47844]
  4-methyl-5-(2-phosphooxyethyl)-thiazole + 4-amino-2-methyl-5-(diphosphooxymethyl)pyrimidine + H(+) = thiamine phosphate + diphosphate [RHEA:22328]
  2-(2-carboxy-4-methylthiazol-5-yl)ethyl phosphate + 4-amino-2-methyl-5-(diphosphooxymethyl)pyrimidine + 2 H(+) = thiamine phosphate + CO2 + diphosphate [RHEA:47848]

Sub-pathway: thiamine diphosphate from thiamine phosphate
Step 1 of 1: thiamine-phosphate kinase (EC 2.7.4.16). Genes: thiL (GBA65_02495, A0A6G8PUB6)
  thiamine phosphate + ATP = thiamine diphosphate + ADP [RHEA:15913]

Not placed at a step:
Member: aminopyrimidine aminohydrolase (EC 3.5.99.2). Genes: tenA (GBA65_02530, A0A6G8PSU2), GBA65_02435 (A0A6G8PTZ3)
  4-amino-5-aminomethyl-2-methylpyrimidine + H2O = 4-amino-5-hydroxymethyl-2-methylpyrimidine + NH4(+) [RHEA:31799]
  thiamine + H2O = 5-(2-hydroxyethyl)-4-methylthiazole + 4-amino-5-hydroxymethyl-2-methylpyrimidine + H(+) [RHEA:17509]
